UMP biosynthesis via salvage pathway in Absicoccus porci

Class: Pyrimidine metabolism. Proteins placed by automatic annotation (unreviewed entries).

Sub-pathway: UMP from uracil
Step 1 of 1: uracil phosphoribosyltransferase (EC 2.4.2.9). Genes: upp (EDX97_05105, A0A3N0HZK9)
  UMP + diphosphate = 5-phospho-alpha-D-ribose 1-diphosphate + uracil [RHEA:13017]
